# Cysteine and methionine metabolism - Photobacterium profundum
KEGG pathway ppr00270
Organism: Photobacterium profundum (Prokaryotes > Bacteria > other Gammaproteobacteria > Photobacterium)
Derived from the reference map by orthology, which does not show that the pathway is active here.
Class: Metabolism > Amino acid metabolism

Methionine biosynthesis, aspartate => homoserine => methionine (module M00017, complete in this genome):
Step 1: L-Aspartate => 4-Phospho-L-aspartate. ATP + L-Aspartate <=> ADP + 4-Phospho-L-aspartate (R00480, EC 2.7.2.4). Catalysed by aspartate kinase: VP2547 (PBPRA3066), STY4416 (PBPRA3293), VP1719 (PBPRB1487); bifunctional aspartokinase / homoserine dehydrogenase 1: Y3718 (PBPRA0552); bifunctional aspartokinase / homoserine dehydrogenase 2: STM4101 (PBPRA0262).
Step 2: 4-Phospho-L-aspartate => L-Aspartate 4-semialdehyde. L-Aspartate 4-semialdehyde + Orthophosphate + NADP+ <=> 4-Phospho-L-aspartate + NADPH + H+ (R02291, EC 1.2.1.11). Catalysed by aspartate-semialdehyde dehydrogenase: PSPTO217 (PBPRA2579), SO3070 (PBPRA2655).
Step 3: L-Aspartate 4-semialdehyde <=> L-Homoserine. L-Homoserine + NAD+ <=> L-Aspartate 4-semialdehyde + NADH + H+ (R01773, EC 1.1.1.3). Catalysed by bifunctional aspartokinase / homoserine dehydrogenase 1: Y3718; bifunctional aspartokinase / homoserine dehydrogenase 2: STM4101. Alternatively: L-Homoserine + NADP+ <=> L-Aspartate 4-semialdehyde + NADPH + H+ (R01775, EC 1.1.1.3). Catalysed by bifunctional aspartokinase / homoserine dehydrogenase 1: Y3718; bifunctional aspartokinase / homoserine dehydrogenase 2: STM4101.
Step 4: L-Homoserine <=> O-Succinyl-L-homoserine. Succinyl-CoA + L-Homoserine <=> CoA + O-Succinyl-L-homoserine (R01777, EC 2.3.1.46). Catalysed by homoserine O-succinyltransferase/O-acetyltransferase: C4970 (PBPRA0369).
Step 5: O-Succinyl-L-homoserine => L-Cystathionine. O-Succinyl-L-homoserine + L-Cysteine <=> L-Cystathionine + Succinate (R03260, EC 2.5.1.48). Catalysed by cystathionine gamma-synthase: Z5494 (PBPRA0261).
Step 6: From the product of step 3: L-Homoserine => O-Phospho-L-homoserine. ATP + L-Homoserine <=> ADP + O-Phospho-L-homoserine (R01771, EC 2.7.1.39). Catalysed by homoserine kinase: SF0003 (PBPRA0553).
Step 7: O-Phospho-L-homoserine => L-Cystathionine. Reaction R13363. No gene is listed for this step.
Step 8: L-Cystathionine => L-Homocysteine. L-Cystathionine + H2O <=> L-Homocysteine + Ammonia + Pyruvate (R01286, EC 4.4.1.13). Catalysed by cysteine-S-conjugate beta-lyase: S3256 (PBPRB0454); cysteine-S-conjugate beta-lyase: BH3313 (PBPRA2148).
Step 9: L-Homocysteine => L-Methionine. 5-Methyltetrahydrofolate + L-Homocysteine <=> Tetrahydrofolate + L-Methionine (R00946, EC 2.1.1.13). Catalysed by 5-methyltetrahydrofolate--homocysteine methyltransferase: METH (PBPRA3294). Alternatively: 5-Methyltetrahydropteroyltri-L-glutamate + L-Homocysteine <=> Tetrahydropteroyltri-L-glutamate + L-Methionine (R04405, EC 2.1.1.14). Catalysed by 5-methyltetrahydropteroyltriglutamate--homocysteine methyltransferase: METE (PBPRA1379).

Cysteine biosynthesis, serine => cysteine (module M00021, complete in this genome):
Step 1: L-Serine <=> O-Acetyl-L-serine. L-Serine + Acetyl-CoA <=> O-Acetyl-L-serine + CoA (R00586, EC 2.3.1.30). Catalysed by serine O-acetyltransferase: Y0072 (PBPRA0228).
Step 2: O-Acetyl-L-serine + Hydrogen sulfide => L-Cysteine. O-Acetyl-L-serine + Hydrogen sulfide <=> L-Cysteine + Acetate (R00897, EC 2.5.1.47). Catalysed by cysteine synthase: C2948 (PBPRA0864), SCO1028 (PBPRA0969).

Cysteine biosynthesis, methionine => cysteine (module M00609, partly present):
Step 1: L-Methionine => S-Adenosyl-L-methionine. Orthophosphate + Diphosphate + S-Adenosyl-L-methionine <=> ATP + L-Methionine + H2O (R00177, EC 2.5.1.6). Catalysed by S-adenosylmethionine synthetase: PBPRA3134.
Step 2: S-Adenosyl-L-methionine => S-Adenosyl-L-homocysteine. Reaction R10404. No gene is listed for this step.
Step 3: S-Adenosyl-L-homocysteine => S-Ribosyl-L-homocysteine. S-Adenosyl-L-homocysteine + H2O <=> S-Ribosyl-L-homocysteine + Adenine (R00194, EC 3.2.2.9). Catalysed by adenosylhomocysteine nucleosidase: PFS (PBPRA0538).
Step 4: S-Ribosyl-L-homocysteine => L-Homocysteine. S-Ribosyl-L-homocysteine <=> (S)-4,5-Dihydroxypentane-2,3-dione + L-Homocysteine (R01291, EC 4.4.1.21). Catalysed by S-ribosylhomocysteine lyase: S2901 (PBPRA3045).
Step 5: L-Homocysteine => L-Cystathionine. Reaction R10305. No gene is listed for this step.
Step 6: L-Cystathionine <=> L-Cysteine. Reaction R01001. No gene is listed for this step.

Further reactions:
* 5'-Methylthioadenosine => 5-Methylthio-D-ribose. 5'-Methylthioadenosine + H2O <=> Adenine + 5-Methylthio-D-ribose (R01401, EC 3.2.2.9). Catalysed by adenosylhomocysteine nucleosidase: PFS.
* 5'-Methylthioadenosine => S-Methyl-5-thio-D-ribose 1-phosphate. 5'-Methylthioadenosine + Orthophosphate <=> Adenine + S-Methyl-5-thio-D-ribose 1-phosphate (R01402, EC 2.4.2.28). Catalysed by purine-nucleoside/S-methyl-5'-thioadenosine phosphorylase / adenosine deaminase: C3115 (PBPRA3020).
* 4-Methylthio-2-oxobutanoic acid => L-Methionine. 4-Methylthio-2-oxobutanoic acid + L-Glutamate <=> L-Methionine + 2-Oxoglutarate (R07396, EC 2.6.1.57). Catalysed by aromatic-amino-acid transaminase: YPO1410 (PBPRA2341).
* Methanethiol => L-Methionine. O-Acetyl-L-homoserine + Methanethiol <=> L-Methionine + Acetate (R00651, EC 2.5.1.49). Catalysed by O-acetylhomoserine (thiol)-lyase: CV1934 (PBPRB1415).
* 5'-Methylthioadenosine => 5'-S-Methyl-5'-thioinosine. 5'-Methylthioadenosine + H2O <=> 5'-S-Methyl-5'-thioinosine + Ammonia (R09660, EC 3.5.4.31). Catalysed by 5-methylthioadenosine/S-adenosylhomocysteine deaminase: MM2279 (PBPRB0802).
* S-Adenosyl-L-methionine => N-Acyl-L-homoserine lactone + 5'-Methylthioadenosine. Acyl-[acyl-carrier protein] + S-Adenosyl-L-methionine <=> Acyl-carrier protein + 5'-Methylthioadenosine + N-Acyl-L-homoserine lactone (R08940, EC 2.3.1.184). Catalysed by acyl homoserine lactone synthase: AINS (PBPRB0207).
* S-Inosyl-L-homocysteine => S-Adenosyl-L-homocysteine. S-Adenosyl-L-homocysteine + H2O <=> S-Inosyl-L-homocysteine + Ammonia (R00193, EC 3.5.4.28). Catalysed by 5-methylthioadenosine/S-adenosylhomocysteine deaminase: MM2279.
* L-Homoserine => O-Acetyl-L-homoserine. Acetyl-CoA + L-Homoserine <=> CoA + O-Acetyl-L-homoserine (R01776, EC 2.3.1.31). Catalysed by homoserine O-succinyltransferase/O-acetyltransferase: C4970.
* O-Acetyl-L-homoserine => L-Homocysteine. O-Acetyl-L-homoserine + Hydrogen sulfide <=> L-Homocysteine + Acetate (R01287, EC 2.5.1.49). Catalysed by O-acetylhomoserine (thiol)-lyase: CV1934.
* O-Acetyl-L-homoserine => L-Homocysteine. O-Acetyl-L-homoserine + Thiosulfate + Thioredoxin + H+ <=> L-Homocysteine + Sulfite + Thioredoxin disulfide + Acetate (R02026). Catalysed by cystathionine gamma-synthase: Z5494; O-acetylhomoserine (thiol)-lyase: CV1934.
* O-Acetyl-L-homoserine => L-Cystathionine. O-Acetyl-L-homoserine + L-Cysteine <=> L-Cystathionine + Acetate (R03217, EC 2.5.1.48). Catalysed by cystathionine gamma-synthase: Z5494.
* O-Succinyl-L-homoserine => 2-Oxobutanoate. O-Succinyl-L-homoserine + H2O <=> 2-Oxobutanoate + Succinate + Ammonia (R00999, EC 2.5.1.48). Catalysed by cystathionine gamma-synthase: Z5494.
* 2-Oxobutanoate <=> (S)-2-Aminobutanoate. (S)-2-Aminobutanoate + 2-Oxoglutarate <=> 2-Oxobutanoate + L-Glutamate (R10991, EC 2.6.1.42). Catalysed by branched-chain amino acid aminotransferase: S3914 (PBPRA3594).
* (S)-2-Aminobutanoate => gamma-L-Glutamyl-L-2-aminobutyrate. ATP + L-Glutamate + (S)-2-Aminobutanoate <=> ADP + Orthophosphate + gamma-L-Glutamyl-L-2-aminobutyrate (R10993, EC 6.3.2.2). Catalysed by glutamate---cysteine ligase: S2902 (PBPRA3047).
* O-Succinyl-L-homoserine => L-Homocysteine. O-Succinyl-L-homoserine + Hydrogen sulfide <=> L-Homocysteine + Succinate (R01288, EC 2.5.1.48). Catalysed by cystathionine gamma-synthase: Z5494.
* L-Cysteine <=> Pyruvate. L-Cysteine + H2O <=> Hydrogen sulfide + Pyruvate + Ammonia (R00782, EC 4.4.1.13, 4.4.1.28). Catalysed by cysteine-S-conjugate beta-lyase: S3256; cysteine-S-conjugate beta-lyase: BH3313; L-cysteine desulfidase: SCO1028.
* 3-Sulfino-L-alanine => 3-Sulfinylpyruvate. 3-Sulfino-L-alanine + 2-Oxoglutarate <=> 3-Sulfinylpyruvate + L-Glutamate (R02619, EC 2.6.1.1). Catalysed by aspartate aminotransferase: ASPC-1 (PBPRB0692).
* Mercaptopyruvate => Pyruvate. Mercaptopyruvate + Thioredoxin <=> Hydrogen sulfide + Pyruvate + Thioredoxin disulfide (R03105, EC 2.8.1.2). Catalysed by thiosulfate/3-mercaptopyruvate sulfurtransferase: SMC01172 (PBPRB0882).
* L-Cysteine <=> Mercaptopyruvate. L-Cysteine + 2-Oxoglutarate <=> Mercaptopyruvate + Glutamate (R00896, EC 2.6.1.1). Catalysed by aspartate aminotransferase: ASPC-1.
* L-Cysteate <=> 3-Sulfopyruvate. L-Cysteate + 2-Oxoglutarate <=> 3-Sulfopyruvate + L-Glutamate (R02433, EC 2.6.1.1). Catalysed by aspartate aminotransferase: ASPC-1.
* L-Cysteine <=> D-Cysteine (R00903, EC 5.1.1.10). Catalysed by amino-acid racemase: ALR (PBPRA3385).
* L-Cystine => Thiocysteine. L-Cystine + H2O <=> Pyruvate + Ammonia + Thiocysteine (R02408, EC 4.4.1.13). Catalysed by cysteine-S-conjugate beta-lyase: S3256; cysteine-S-conjugate beta-lyase: BH3313.
* L-Serine => Dehydroalanine. L-Serine <=> Dehydroalanine + H2O (R00590, EC 4.3.1.17). Catalysed by L-serine dehydratase: T1051 (PBPRA2413), VV12260 (PBPRB0319).
* O-Phospho-L-serine <=> 3-Phosphonooxypyruvate. O-Phospho-L-serine + 2-Oxoglutarate <=> 3-Phosphonooxypyruvate + L-Glutamate (R04173, EC 2.6.1.52). Catalysed by phosphoserine aminotransferase: PBPRA2455.
* 3-Phosphonooxypyruvate <=> 3-Phospho-D-glycerate. 3-Phospho-D-glycerate + NAD+ <=> 3-Phosphonooxypyruvate + NADH + H+ (R01513, EC 1.1.1.95). Catalysed by D-3-phosphoglycerate dehydrogenase / 2-oxoglutarate reductase: Y3301 (PBPRA3123), Y3301 (PBPRA3124).
* O-Phospho-L-serine => L-Cysteine. O-Phospho-L-serine + Hydrogen sulfide <=> L-Cysteine + Orthophosphate (R07274, EC 2.5.1.47). Catalysed by cysteine synthase: C2948, SCO1028.
* L-Methionine S-oxide => L-Methionine. L-Methionine + Thioredoxin disulfide + H2O <=> L-Methionine S-oxide + Thioredoxin (R02025, EC 1.8.4.14). Catalysed by L-methionine (R)-S-oxide reductase: Z2879 (PBPRA1923).
* (2R)-3-Sulfolactate <=> 3-Sulfopyruvate. (2R)-3-Sulfolactate + NAD+ <=> 3-Sulfopyruvate + NADH + H+ (R07136, EC 1.1.1.37). Catalysed by malate dehydrogenase: MDH (PBPRA0391).

Modules complete in this genome:
* Cysteine biosynthesis, serine => cysteine (M00021)
* Methionine biosynthesis, aspartate => homoserine => methionine (M00017)
